Pathway: Glycosphingolipid biosynthesis - globo and isoglobo series - Zingiber officinale (ginger)
KEGG pathway zof00603
Organism: Zingiber officinale (ginger) (Eukaryotes > Plants > Monocots > Ginger family)
Genes are placed on KEGG's reference pathway by orthology. The organism may not use every step.
Class: Metabolism > Glycan biosynthesis and metabolism

Reactions
  Lactosylceramide => Globotriaosylceramide. UDP-D-galactose + Lactosylceramide <=> UDP + Globotriaosylceramide (R05960, EC 2.4.1.228). Catalysed by lactosylceramide 4-alpha-galactosyltransferase: 121980020, 121986995.
  Globotriaosylceramide => Lactosylceramide. H2O + Globotriaosylceramide <=> D-Galactose + Lactosylceramide (R05961, EC 3.2.1.22). Catalysed by alpha-galactosidase: 122025371, 122019750, 121990635, 121991494, 121977440, 121978074, 121992744, 121995388, 121995389, 121996707, 121969691, 122021498, 122036989, 122023496, 122024153.
  Globoside => Globotriaosylceramide. H2O + Globoside <=> N-Acetyl-D-galactosamine + Globotriaosylceramide (R05963, EC 3.2.1.52). Catalysed by hexosaminidase: 122041957, 122006959, 121977975, 122046481, 121980535, 121984439, 121973606, 122002717.
  Globoside => IV4-alpha-Gal-Gb4Cer. UDP-D-galactose + Globoside <=> UDP + IV4-alpha-Gal-Gb4Cer (R11376, EC 2.4.1.228). Catalysed by lactosylceramide 4-alpha-galactosyltransferase: 121980020, 121986995.
  NORint => NOR2 antigen. UDP-D-galactose + NORint <=> UDP + NOR2 antigen (R11377, EC 2.4.1.228). Catalysed by lactosylceramide 4-alpha-galactosyltransferase: 121980020, 121986995.

Compounds on the reference map, across all species
Lactosylceramide; Globotriaosylceramide; Globoside; Forssman antigen; IV3GalNAcb-Gb4Cer; Galactosylgloboside; Monosialylgalactosylgloboside; Globo-H; V3(NeuAc)2-Gb5Cer; (Gal)3 (GalNAc)1 (Glc)1 (Neu5Ac)2 (Cer)1; (Gal)3 (GalNAc)1 (Glc)1 (GlcNAc)1 (Cer)1; (Gal)4 (GalNAc)1 (Glc)1 (GlcNAc)1 (Cer)1; (Gal)4 (GalNAc)1 (Glc)1 (GlcNAc)1 (LFuc)1 (Cer)1; GalGb3Cer; (Gal)4 (Glc)1 (Cer)1; (Gal)5 (Glc)1 (Cer)1; Disialosylglobopentaosylceramide; iGb4-Cer; iGb3-Cer; Globo-A; (Gal)2 (GalNAc)2 (Glc)1 (Cer)1; IV4-alpha-Gal-Gb4Cer; NORint; NOR2 antigen; Globo-B

Related pathways
  Sphingolipid metabolism
